MapMan bin: External stimuli response > carbon dioxide > sensing and signalling
Species: Solanum lycopersicum
Database: MapMan bin assignment (PLAZA 5.0)
Identifier: 26.2.1
Parent bin: External stimuli response > carbon dioxide
Child terms with annotated genes: External stimuli response > carbon dioxide > sensing and signalling > bicarbonate signal transducer (RHC1) (2); External stimuli response > carbon dioxide > sensing and signalling > signal transducer kinase (HT1) (2); External stimuli response > carbon dioxide > sensing and signalling > signal transducer kinase (OST1) (1); External stimuli response > carbon dioxide > sensing and signalling > signal transducer kinase (CBC) (3)

External stimuli response > carbon dioxide > sensing and signalling > bicarbonate signal transducer (RHC1) (2):
LOC101256600, Solyc08g079730.2

External stimuli response > carbon dioxide > sensing and signalling > signal transducer kinase (HT1) (2):
- LOC101251143 (serine/threonine/tyrosine-protein kinase HT1-like)
- LOC101263506 (serine/threonine/tyrosine-protein kinase HT1)

External stimuli response > carbon dioxide > sensing and signalling > signal transducer kinase (OST1) (1):
LOC101268620

External stimuli response > carbon dioxide > sensing and signalling > signal transducer kinase (CBC) (3):
LOC101257779 LOC101268747 LOC101248565
